AGORA2 Proteus vulgaris MGYG HGUT 02516: Methionine and cysteine metabolism
Organism: Proteus vulgaris MGYG HGUT 02516
19 reactions and 17 genes.
Reactions are grouped by the subsystem they have in other AGORA2 strains.

1. Adenosylhomocysteinase, EC 3.3.1.1
   S-Adenosyl-L-homocysteine + H2O <-> Adenosine + L-homocysteine  (cytoplasm)

2. O-Acetyl-L-homoserine acetate-lyase, EC 2.5.1.49
   O-Acetyl-L-homoserine + Reduced thioredoxin + thiosulfate(2-) <-> Acetate + H+ + L-homocysteine + Sulfite + Oxidized thioredoxin  (cytoplasm)
   Genes: Proteus_vulgaris_MGYG_HGUT_02516__.RAST.CDS.2664

3. cysteine synthase (Thiosulfate), EC 2.5.1.47
   O-Acetyl-L-serine + Reduced thioredoxin + thiosulfate(2-) <-> Acetate + L-cysteine + H+ + Sulfite + Oxidized thioredoxin  (cytoplasm)
   Genes: Proteus_vulgaris_MGYG_HGUT_02516__.RAST.CDS.1483 or Proteus_vulgaris_MGYG_HGUT_02516__.RAST.CDS.1487

4. Cysteine Desulfhydrase, EC 4.4.1.1
   L-cysteine + H2O -> Hydrogen sulfide + Ammonium + Pyruvate  (cytoplasm)
   Genes: Proteus_vulgaris_MGYG_HGUT_02516__.RAST.CDS.1427 or Proteus_vulgaris_MGYG_HGUT_02516__.RAST.CDS.2090

5. O-acetylhomoserine (thiol)-lyase, EC 2.5.1.49
   O-Acetyl-L-homoserine + Hydrogen sulfide -> Acetate + H+ + L-homocysteine  (cytoplasm)
   Genes: Proteus_vulgaris_MGYG_HGUT_02516__.RAST.CDS.2664

6. 5-MethyltetrahydrofolateL-homocysteine S-methyltransferase, EC 2.1.1.13
   5-Methyltetrahydrofolate + L-homocysteine <-> H+ + L-methionine + 5,6,7,8-Tetrahydrofolate  (cytoplasm)
   Genes: Proteus_vulgaris_MGYG_HGUT_02516__.RAST.CDS.2699

7. Methionine Adenosyltransferase, EC 2.5.1.6
   ATP + H2O + L-methionine -> S-Adenosyl-L-methionine + phosphate + Diphosphate  (cytoplasm)
   Genes: Proteus_vulgaris_MGYG_HGUT_02516__.RAST.CDS.1699

8. L-methionine-S-oxide reductase, reversible, EC 1.8.4.13, 1.8.4.14
   L-Methionine Sulfoxide + Reduced thioredoxin <-> H2O + L-methionine + Oxidized thioredoxin  (cytoplasm)
   Genes: Proteus_vulgaris_MGYG_HGUT_02516__.RAST.CDS.3241

9. cysteine synthase, EC 2.5.1.47
   O-Acetyl-L-serine + Hydrogen sulfide -> Acetate + L-cysteine + H+  (cytoplasm)
   Genes: Proteus_vulgaris_MGYG_HGUT_02516__.RAST.CDS.1487 or Proteus_vulgaris_MGYG_HGUT_02516__.RAST.CDS.1483

10. O-Acetyl-L-homoserine succinate-lyase (adding cysteine), EC 2.5.1.48
   O-Acetyl-L-homoserine + L-cysteine -> Acetate + L-cystathionine + H+  (cytoplasm)
   Genes: Proteus_vulgaris_MGYG_HGUT_02516__.RAST.CDS.3129 or Proteus_vulgaris_MGYG_HGUT_02516__.RAST.CDS.773

11. cystathionine b-lyase, EC 4.4.1.8
   L-cystathionine + H2O -> L-homocysteine + Ammonium + Pyruvate  (cytoplasm)
   Genes: Proteus_vulgaris_MGYG_HGUT_02516__.RAST.CDS.2090 or Proteus_vulgaris_MGYG_HGUT_02516__.RAST.CDS.1427

12. O-succinylhomoserine lyase reversible, EC 4.2.99.9
   L-cysteine + O-Succinyl-L-homoserine <-> L-cystathionine + H+ + Succinate  (cytoplasm)
   Genes: Proteus_vulgaris_MGYG_HGUT_02516__.RAST.CDS.773 or Proteus_vulgaris_MGYG_HGUT_02516__.RAST.CDS.3129

13. O-succinylhomoserine lyase (H2S), irreversible, EC 4.2.99.9
   Hydrogen sulfide + O-Succinyl-L-homoserine -> H+ + L-homocysteine + Succinate  (cytoplasm)
   Genes: Proteus_vulgaris_MGYG_HGUT_02516__.RAST.CDS.2664

14. S-adenosylhomocysteine nucleosidase reversible, EC 3.2.2.9
   S-Adenosyl-L-homocysteine + H2O <-> Adenine + S-Ribosyl-L-homocysteine  (cytoplasm)
   Genes: Proteus_vulgaris_MGYG_HGUT_02516__.RAST.CDS.2274 and Proteus_vulgaris_MGYG_HGUT_02516__.RAST.CDS.2274

15. homoserine O-succinyltransferase, EC 2.3.1.46
   L-homoserine + Succinyl-CoA -> CoA + O-Succinyl-L-homoserine  (cytoplasm)
   Genes: Proteus_vulgaris_MGYG_HGUT_02516__.RAST.CDS.2706

16. O-succinylhomoserine lyase (elimination)
   H2O + O-Succinyl-L-homoserine -> 2-Oxobutanoate + H+ + Ammonium + Succinate  (cytoplasm)
   Genes: Proteus_vulgaris_MGYG_HGUT_02516__.RAST.CDS.3129 or Proteus_vulgaris_MGYG_HGUT_02516__.RAST.CDS.773

17. RE3009C
   Phosphoadenosine phosphosulfate + Reduced thioredoxin -> 2 H+ + adenosine 3,5-bismonophosphate(4-) + Sulfite + Oxidized thioredoxin  (cytoplasm)
   Genes: unknown gene and Proteus_vulgaris_MGYG_HGUT_02516__.RAST.CDS.1859

18. Serine acetyltransferase (EC 2.3.1.30)
   Acetyl-CoA + L-serine -> O-Acetyl-L-serine + CoA  (cytoplasm)
   Genes: Proteus_vulgaris_MGYG_HGUT_02516__.RAST.CDS.3091 or Proteus_vulgaris_MGYG_HGUT_02516__.RAST.CDS.3090

19. L-Serine Ammonia-Lyase Ec:4.3.1.17
   L-serine -> Ammonium + Pyruvate  (cytoplasm)
   Genes: (Proteus_vulgaris_MGYG_HGUT_02516__.RAST.CDS.1381 or Proteus_vulgaris_MGYG_HGUT_02516__.RAST.CDS.396) and (Proteus_vulgaris_MGYG_HGUT_02516__.RAST.CDS.396 or Proteus_vulgaris_MGYG_HGUT_02516__.RAST.CDS.1381)